Organism: Vanilla planifolia
Source: MapMan bin assignment (PLAZA 5.0)

Genes assigned to this bin (2):
- HPP92_018014
- HPP92_026673

MapMan bin: Cell cycle organisation > cytokinesis > preprophase microtubule organization > microtubule-associated protein (MOR1)
Identifier: 13.4.1.1
Parent bin: Cell cycle organisation > cytokinesis > preprophase microtubule organization
